L-isoleucine biosynthesis in Bimuria novae-zelandiae CBS 107.79

Class: Amino-acid biosynthesis. Proteins placed by automatic annotation (unreviewed entries).

Sub-pathway: 2-oxobutanoate from L-threonine
Step 1 of 1: threonine ammonia-lyase (EC 4.3.1.19). Genes: BU23DRAFT_556426 (A0A6A5V7D2)
  L-threonine = 2-oxobutanoate + NH4(+) [RHEA:22108]

Sub-pathway: L-isoleucine from 2-oxobutanoate
Step 1 of 4: acetolactate synthase (EC 2.2.1.6). Genes: BU23DRAFT_498940 (A0A6A5VN48)
  2 pyruvate + H(+) = (2S)-2-acetolactate + CO2 [RHEA:25249]
Step 2 of 4: ketol-acid reductoisomerase (NADP(+)) (EC 1.1.1.86); ketol-acid reductoisomerase [NAD(P)(+)] (EC 1.1.1.383). Genes: BU23DRAFT_547451 (A0A6A5UL55)
  (2R)-2,3-dihydroxy-3-methylbutanoate + NADP(+) = (2S)-2-acetolactate + NADPH + H(+) [RHEA:22068]
  (2R,3R)-2,3-dihydroxy-3-methylpentanoate + NADP(+) = (S)-2-ethyl-2-hydroxy-3-oxobutanoate + NADPH + H(+) [RHEA:13493]
Step 3 of 4: dihydroxy-acid dehydratase (EC 4.2.1.9). Genes: BU23DRAFT_541820 (A0A6A5UT75)
  (2R)-2,3-dihydroxy-3-methylbutanoate = 3-methyl-2-oxobutanoate + H2O [RHEA:24809]
  (2R,3R)-2,3-dihydroxy-3-methylpentanoate = (S)-3-methyl-2-oxopentanoate + H2O [RHEA:27694]
Step 3 of 4: dihydroxy-acid dehydratase (EC 4.2.1.9). Genes: BU23DRAFT_534055 (A0A6A5V9Y0)
  (2R,3R)-2,3-dihydroxy-3-methylpentanoate = (S)-3-methyl-2-oxopentanoate + H2O [RHEA:27694]
  (2R)-2,3-dihydroxy-3-methylbutanoate = 3-methyl-2-oxobutanoate + H2O [RHEA:24809]

Not placed at a step:
Other members. Genes: BU23DRAFT_533777 (A0A6A5V7N8)
